Organism: Triticum urartu
Source: PlantRegMap
Method: promoter scan with the factor's binding motif, no further support

Genes with the motif in their promoter (512):
EPlTURG00000000089, EPlTURG00000000156, EPlTURG00000000297, EPlTURG00000000841, EPlTURG00000001426, EPlTURG00000001538, EPlTURG00000001683, EPlTURG00000001961, EPlTURG00000002167, EPlTURG00000002289, EPlTURG00000002348, EPlTURG00000002385, EPlTURG00000002392, EPlTURG00000002440, EPlTURG00000002451, EPlTURG00000010016, EPlTURG00000010069, TRIUR3_00256, TRIUR3_00337, TRIUR3_00406, TRIUR3_00498, TRIUR3_00531, TRIUR3_00540, TRIUR3_00672, TRIUR3_00695,
TRIUR3_00701, TRIUR3_00793, TRIUR3_00803, TRIUR3_00890, TRIUR3_00922, TRIUR3_01145, TRIUR3_01265, TRIUR3_01427, TRIUR3_01430, TRIUR3_01511, TRIUR3_01639, TRIUR3_01931, TRIUR3_01939, TRIUR3_01955, TRIUR3_02038, TRIUR3_02129, TRIUR3_02169, TRIUR3_02194, TRIUR3_02274, TRIUR3_02341, TRIUR3_02476, TRIUR3_02602, TRIUR3_02621, TRIUR3_02631, TRIUR3_02687,
TRIUR3_02704, TRIUR3_02741, TRIUR3_02963, TRIUR3_03086, TRIUR3_03168, TRIUR3_03171, TRIUR3_03226, TRIUR3_03227, TRIUR3_03317, TRIUR3_03319, TRIUR3_03346, TRIUR3_03347, TRIUR3_03348, TRIUR3_03350, TRIUR3_03351, TRIUR3_03440, TRIUR3_03482, TRIUR3_03627, TRIUR3_03640, TRIUR3_03739, TRIUR3_03790, TRIUR3_03805, TRIUR3_03859, TRIUR3_04017, TRIUR3_04033,
TRIUR3_04182, TRIUR3_04278, TRIUR3_04369, TRIUR3_04474, TRIUR3_04515, TRIUR3_04634, TRIUR3_04647, TRIUR3_04794, TRIUR3_04923, TRIUR3_04951, TRIUR3_04962, TRIUR3_05221, TRIUR3_05267, TRIUR3_05321, TRIUR3_05436, TRIUR3_05521, TRIUR3_05550, TRIUR3_05610, TRIUR3_05717, TRIUR3_05759, TRIUR3_05792, TRIUR3_05794, TRIUR3_05953, TRIUR3_05959, TRIUR3_05975,
TRIUR3_05989, TRIUR3_06064, TRIUR3_06065, TRIUR3_06166, TRIUR3_06340, TRIUR3_06400, TRIUR3_06498, TRIUR3_06590, TRIUR3_06648, TRIUR3_06713, TRIUR3_06714, TRIUR3_06715, TRIUR3_06843, TRIUR3_06904, TRIUR3_07016, TRIUR3_07191, TRIUR3_07235, TRIUR3_07318, TRIUR3_07325, TRIUR3_07389, TRIUR3_07475, TRIUR3_07508, TRIUR3_07526, TRIUR3_07615, TRIUR3_07626,
TRIUR3_07799, TRIUR3_07811, TRIUR3_07893, TRIUR3_07992, TRIUR3_08003, TRIUR3_08055, TRIUR3_08056, TRIUR3_08076, TRIUR3_08131, TRIUR3_08145, TRIUR3_08164, TRIUR3_08169, TRIUR3_08321, TRIUR3_08336, TRIUR3_08337, TRIUR3_08339, TRIUR3_08340, TRIUR3_08449, TRIUR3_08517, TRIUR3_08585, TRIUR3_08670, TRIUR3_08736, TRIUR3_08764, TRIUR3_08802, TRIUR3_08810,
TRIUR3_08833, TRIUR3_08930, TRIUR3_09045, TRIUR3_09162, TRIUR3_09300, TRIUR3_09414, TRIUR3_09495, TRIUR3_09932, TRIUR3_09965, TRIUR3_10101, TRIUR3_10134, TRIUR3_10191, TRIUR3_10216, TRIUR3_10327, TRIUR3_10339, TRIUR3_10354, TRIUR3_10424, TRIUR3_10469, TRIUR3_10800, TRIUR3_10850, TRIUR3_10893, TRIUR3_10949, TRIUR3_11174, TRIUR3_11187, TRIUR3_11228,
TRIUR3_11239, TRIUR3_11326, TRIUR3_11429, TRIUR3_11480, TRIUR3_11673, TRIUR3_11776, TRIUR3_11779, TRIUR3_11872, TRIUR3_11873, TRIUR3_11880, TRIUR3_11953, TRIUR3_12006, TRIUR3_12142, TRIUR3_12235, TRIUR3_12344, TRIUR3_12364, TRIUR3_12521, TRIUR3_12608, TRIUR3_12789, TRIUR3_12854, TRIUR3_13024, TRIUR3_13143, TRIUR3_13324, TRIUR3_13449, TRIUR3_13527,
TRIUR3_13577, TRIUR3_13667, TRIUR3_13750, TRIUR3_13847, TRIUR3_13854, TRIUR3_13862, TRIUR3_13871, TRIUR3_13930, TRIUR3_13937, TRIUR3_14081, TRIUR3_14182, TRIUR3_14240, TRIUR3_14362, TRIUR3_14455, TRIUR3_14464, TRIUR3_14534, TRIUR3_14653, TRIUR3_14748, TRIUR3_14752, TRIUR3_14837, TRIUR3_14889, TRIUR3_14927, TRIUR3_14940, TRIUR3_14998, TRIUR3_15038,
TRIUR3_15276, TRIUR3_15292, TRIUR3_15401, TRIUR3_15415, TRIUR3_15478, TRIUR3_15726, TRIUR3_15944, TRIUR3_15956, TRIUR3_16082, TRIUR3_16134, TRIUR3_16237, TRIUR3_16273, TRIUR3_16287, TRIUR3_16320, TRIUR3_16423, TRIUR3_16427, TRIUR3_16434, TRIUR3_16446, TRIUR3_16504, TRIUR3_16610, TRIUR3_16705, TRIUR3_16752, TRIUR3_16802, TRIUR3_16831, TRIUR3_16936,
TRIUR3_16953, TRIUR3_16973, TRIUR3_17018, TRIUR3_17038, TRIUR3_17050, TRIUR3_17057, TRIUR3_17094, TRIUR3_17145, TRIUR3_17239, TRIUR3_17386, TRIUR3_17393, TRIUR3_17430, TRIUR3_17482, TRIUR3_17550, TRIUR3_17631, TRIUR3_17659, TRIUR3_17728, TRIUR3_17914, TRIUR3_17927, TRIUR3_18167, TRIUR3_18258, TRIUR3_18432, TRIUR3_18552, TRIUR3_18597, TRIUR3_18674,
TRIUR3_18723, TRIUR3_18833, TRIUR3_18847, TRIUR3_19025, TRIUR3_19056, TRIUR3_19270, TRIUR3_19278, TRIUR3_19298, TRIUR3_19302, TRIUR3_19305, TRIUR3_19431, TRIUR3_19561, TRIUR3_19631, TRIUR3_19851, TRIUR3_19862, TRIUR3_19968, TRIUR3_20041, TRIUR3_20079, TRIUR3_20123, TRIUR3_20165, TRIUR3_20168, TRIUR3_20412, TRIUR3_20419, TRIUR3_20460, TRIUR3_20477,
TRIUR3_20505, TRIUR3_20524, TRIUR3_20661, TRIUR3_20704, TRIUR3_20712, TRIUR3_20777, TRIUR3_21057, TRIUR3_21177, TRIUR3_21217, TRIUR3_21225, TRIUR3_21287, TRIUR3_21370, TRIUR3_21466, TRIUR3_21504, TRIUR3_21566, TRIUR3_21634, TRIUR3_21713, TRIUR3_21737, TRIUR3_21799, TRIUR3_21860, TRIUR3_21893, TRIUR3_22221, TRIUR3_22282, TRIUR3_22330, TRIUR3_22593,
TRIUR3_22705, TRIUR3_22714, TRIUR3_22811, TRIUR3_22943, TRIUR3_22969, TRIUR3_23134, TRIUR3_23168, TRIUR3_23442, TRIUR3_23532, TRIUR3_23534, TRIUR3_23633, TRIUR3_23677, TRIUR3_23758, TRIUR3_23819, TRIUR3_23826, TRIUR3_23935, TRIUR3_24074, TRIUR3_24109, TRIUR3_24214, TRIUR3_24470, TRIUR3_24511, TRIUR3_24592, TRIUR3_24596, TRIUR3_24605, TRIUR3_24720,
TRIUR3_24762, TRIUR3_24791, TRIUR3_24892, TRIUR3_24904, TRIUR3_24990, TRIUR3_25059, TRIUR3_25102, TRIUR3_25134, TRIUR3_25217, TRIUR3_25319, TRIUR3_25349, TRIUR3_25440, TRIUR3_25597, TRIUR3_25611, TRIUR3_25644, TRIUR3_25665, TRIUR3_25707, TRIUR3_25775, TRIUR3_25808, TRIUR3_25924, TRIUR3_26086, TRIUR3_26107, TRIUR3_26190, TRIUR3_26321, TRIUR3_26363,
TRIUR3_26382, TRIUR3_26433, TRIUR3_26523, TRIUR3_26609, TRIUR3_26649, TRIUR3_26699, TRIUR3_26775, TRIUR3_26802, TRIUR3_27087, TRIUR3_27104, TRIUR3_27131, TRIUR3_27185, TRIUR3_27234, TRIUR3_27298, TRIUR3_27548, TRIUR3_27607, TRIUR3_27645, TRIUR3_27661, TRIUR3_27667, TRIUR3_27859, TRIUR3_27878, TRIUR3_27952, TRIUR3_28005, TRIUR3_28028, TRIUR3_28030,
TRIUR3_28047, TRIUR3_28082, TRIUR3_28139, TRIUR3_28152, TRIUR3_28384, TRIUR3_28572, TRIUR3_28717, TRIUR3_28755, TRIUR3_28777, TRIUR3_28840, TRIUR3_28852, TRIUR3_28876, TRIUR3_28923, TRIUR3_28981, TRIUR3_29033, TRIUR3_29045, TRIUR3_29071, TRIUR3_29425, TRIUR3_29497, TRIUR3_29678, TRIUR3_29758, TRIUR3_29805, TRIUR3_29922, TRIUR3_29956, TRIUR3_30016,
TRIUR3_30026, TRIUR3_30192, TRIUR3_30262, TRIUR3_30268, TRIUR3_30444, TRIUR3_30538, TRIUR3_30579, TRIUR3_30720, TRIUR3_30737, TRIUR3_30833, TRIUR3_30883, TRIUR3_30978, TRIUR3_31075, TRIUR3_31097, TRIUR3_31222, TRIUR3_31615, TRIUR3_31616, TRIUR3_31617, TRIUR3_31658, TRIUR3_31719, TRIUR3_31748, TRIUR3_31825, TRIUR3_31999, TRIUR3_32014, TRIUR3_32024,
TRIUR3_32037, TRIUR3_32077, TRIUR3_32288, TRIUR3_32351, TRIUR3_32360, TRIUR3_32476, TRIUR3_32507, TRIUR3_32512, TRIUR3_32562, TRIUR3_32571, TRIUR3_32598, TRIUR3_32607, TRIUR3_32658, TRIUR3_32670, TRIUR3_32690, TRIUR3_32703, TRIUR3_32769, TRIUR3_32771, TRIUR3_32773, TRIUR3_32810, TRIUR3_32827, TRIUR3_32853, TRIUR3_32951, TRIUR3_32982, TRIUR3_32985,
TRIUR3_33058, TRIUR3_33070, TRIUR3_33134, TRIUR3_33259, TRIUR3_33269, TRIUR3_33369, TRIUR3_33394, TRIUR3_33462, TRIUR3_33466, TRIUR3_33510, TRIUR3_33544, TRIUR3_33624, TRIUR3_33779, TRIUR3_33819, TRIUR3_33841, TRIUR3_33859, TRIUR3_33950, TRIUR3_34067, TRIUR3_34069, TRIUR3_34169, TRIUR3_34205, TRIUR3_34214, TRIUR3_34245, TRIUR3_34279, TRIUR3_34327,
TRIUR3_34369, TRIUR3_34449, TRIUR3_34473, TRIUR3_34556, TRIUR3_34646, TRIUR3_34766, TRIUR3_35005, TRIUR3_35034, TRIUR3_35038, TRIUR3_35200, TRIUR3_35213, TRIUR3_35332

Regulon: TRIUR3_13169 targets
